Citrate cycle (TCA cycle) - Halorussus salilacus
KEGG pathway hayc00020
Organism: Halorussus salilacus (Prokaryotes > Archaea > Methanobacteriota > Halorussus)
Genes are placed on KEGG's reference pathway by orthology. The organism may not use every step.
Class: Metabolism > Carbohydrate metabolism

The citrate cycle (TCA cycle, Krebs cycle) is an important aerobic pathway for the final steps of the oxidation of carbohydrates and fatty acids. The cycle starts with acetyl-CoA, the activated form of acetate, derived from glycolysis and pyruvate oxidation for carbohydrates and from beta oxidation of fatty acids. The two-carbon acetyl group in acetyl-CoA is transferred to the four-carbon compound of oxaloacetate to form the six-carbon compound of citrate. In a series of reactions two carbons in citrate are oxidized to CO2 and the reaction pathway supplies NADH for use in the oxidative phosphorylation and other metabolic processes. The pathway also supplies important precursor metabolites including 2-oxoglutarate. At the end of the cycle the remaining four-carbon part is transformed back to oxaloacetate. According to the genome sequence data, many organisms seem to lack genes for the full cycle, but contain genes for specific segments.

## Citrate cycle (TCA cycle, Krebs cycle) (module M00009, complete in this genome)
Step 1: Acetyl-CoA + Oxaloacetate <=> Citrate. Citrate + CoA <=> Acetyl-CoA + H2O + Oxaloacetate (R00351, EC 2.3.3.5). Catalysed by 2-methylcitrate synthase: NGM10_08160.
Step 2: Citrate <=> Isocitrate. Citrate <=> cis-Aconitate + H2O (R01325, EC 4.2.1.3). Catalysed by aconitate hydratase A / 2-methylisocitrate dehydratase: NGM10_07435, acnA (NGM10_17425). Then: Isocitrate <=> cis-Aconitate + H2O (R01900, EC 4.2.1.3). Catalysed by aconitate hydratase A / 2-methylisocitrate dehydratase: NGM10_07435, acnA. Alternatively: Citrate <=> Isocitrate (R01324, EC 4.2.1.3). Catalysed by aconitate hydratase A / 2-methylisocitrate dehydratase: NGM10_07435, acnA.
Step 3: Isocitrate => 2-Oxoglutarate. Isocitrate + NADP+ <=> Oxalosuccinate + NADPH + H+ (R01899, EC 1.1.1.42). Catalysed by isocitrate dehydrogenase: icd (NGM10_11315). Then: Oxalosuccinate <=> 2-Oxoglutarate + CO2 (R00268, EC 1.1.1.42). Catalysed by isocitrate dehydrogenase: icd. Alternatively: Isocitrate + NADP+ <=> 2-Oxoglutarate + CO2 + NADPH + H+ (R00267, EC 1.1.1.42). Catalysed by isocitrate dehydrogenase: icd.
Step 4: 2-Oxoglutarate + Enzyme N6-(lipoyl)lysine => [Dihydrolipoyllysine-residue succinyltransferase] S-succinyldihydrolipoyllysine. Reaction R00621 then R03316 or R01700. No gene is listed for this step.
Step 5: [Dihydrolipoyllysine-residue succinyltransferase] S-succinyldihydrolipoyllysine <=> Succinyl-CoA + Enzyme N6-(dihydrolipoyl)lysine. Reaction R02570. No gene is listed for this step.
Step 6: Enzyme N6-(dihydrolipoyl)lysine <=> Enzyme N6-(lipoyl)lysine. Enzyme N6-(dihydrolipoyl)lysine + NAD+ <=> Enzyme N6-(lipoyl)lysine + NADH + H+ (R07618, EC 1.8.1.4). Catalysed by dihydrolipoyl dehydrogenase: lpdA (NGM10_08275).
* Alternative to steps 4-5: 2-Oxoglutarate <=> Succinyl-CoA. 2 Reduced ferredoxin + Succinyl-CoA + CO2 + 2 H+ <=> 2 Oxidized ferredoxin + 2-Oxoglutarate + CoA (R01197, EC 1.2.7.11, 1.2.7.3). Catalysed by 2-oxoglutarate/2-oxoacid ferredoxin oxidoreductase subunit alpha: NGM10_04880; 2-oxoglutarate/2-oxoacid ferredoxin oxidoreductase subunit beta: NGM10_04885.
Step 7: Succinyl-CoA <=> Succinate. ATP + Succinate + CoA <=> ADP + Orthophosphate + Succinyl-CoA (R00405, EC 6.2.1.5). Catalysed by succinyl-CoA synthetase alpha subunit: sucD (NGM10_13875); succinyl-CoA synthetase beta subunit: sucC (NGM10_13880). Alternatively: Succinyl-CoA + Acetate <=> Acetyl-CoA + Succinate (R10343, EC 2.8.3.18). Catalysed by succinyl-CoA:acetate CoA-transferase: NGM10_17945.
Step 8: Succinate <=> Fumarate. Quinone + Succinate <=> Hydroquinone + Fumarate (R02164, EC 1.3.5.1). Catalysed by succinate dehydrogenase flavoprotein subunit: NGM10_15275; succinate dehydrogenase iron-sulfur subunit: NGM10_15270; succinate dehydrogenase cytochrome b subunit: sdhC (NGM10_15260); succinate dehydrogenase membrane anchor subunit: NGM10_15265.
Step 9: Fumarate <=> (S)-Malate. (S)-Malate <=> Fumarate + H2O (R01082, EC 4.2.1.2). Catalysed by fumarate hydratase, class II: NGM10_02285.
Step 10: (S)-Malate <=> Oxaloacetate. (S)-Malate + NAD+ <=> Oxaloacetate + NADH + H+ (R00342, EC 1.1.1.37). Catalysed by malate dehydrogenase: NGM10_08560.

## Pyruvate oxidation, pyruvate => acetyl-CoA (module M00307, complete in this genome)
Step 1: Pyruvate + Thiamin diphosphate => 2-(alpha-Hydroxyethyl)thiamine diphosphate. Pyruvate + Thiamin diphosphate <=> 2-(alpha-Hydroxyethyl)thiamine diphosphate + CO2 (R00014, EC 1.2.4.1). Catalysed by pyruvate dehydrogenase E1 component subunit alpha: pdhA (NGM10_03175), pdhA (NGM10_08320), NGM10_12925, pdhA (NGM10_16180); pyruvate dehydrogenase E1 component subunit beta: NGM10_08315, NGM10_16175.
Step 2: 2-(alpha-Hydroxyethyl)thiamine diphosphate + Enzyme N6-(lipoyl)lysine <=> [Dihydrolipoyllysine-residue acetyltransferase] S-acetyldihydrolipoyllysine + Thiamin diphosphate (R03270, EC 1.2.4.1). Catalysed by pyruvate dehydrogenase E1 component subunit alpha: pdhA, NGM10_12925; pyruvate dehydrogenase E1 component subunit beta: NGM10_08315, NGM10_16175.
Step 3: [Dihydrolipoyllysine-residue acetyltransferase] S-acetyldihydrolipoyllysine <=> Acetyl-CoA + Enzyme N6-(dihydrolipoyl)lysine. Acetyl-CoA + Enzyme N6-(dihydrolipoyl)lysine <=> CoA + [Dihydrolipoyllysine-residue acetyltransferase] S-acetyldihydrolipoyllysine (R02569, EC 2.3.1.12). Catalysed by pyruvate dehydrogenase E2 component (dihydrolipoyllysine-residue acetyltransferase): NGM10_08310.
* Alternative to steps 1-3: Pyruvate => Acetyl-CoA. Pyruvate + CoA + NAD+ <=> Acetyl-CoA + CO2 + NADH + H+ (R00209, EC 1.2.1.104). Catalysed by pyruvate dehydrogenase E1 component subunit alpha: pdhA, NGM10_12925; pyruvate dehydrogenase E1 component subunit beta: NGM10_08315, NGM10_16175; dihydrolipoyl dehydrogenase: lpdA; pyruvate dehydrogenase E2 component (dihydrolipoyllysine-residue acetyltransferase): NGM10_08310. Alternatively: 2 Reduced ferredoxin + Acetyl-CoA + CO2 + 2 H+ <=> 2 Oxidized ferredoxin + Pyruvate + CoA (R01196, EC 1.2.7.1, 1.2.7.11). Catalysed by pyruvate ferredoxin oxidoreductase alpha subunit: NGM10_02600; pyruvate ferredoxin oxidoreductase beta subunit: NGM10_02595; 2-oxoglutarate/2-oxoacid ferredoxin oxidoreductase subunit alpha: NGM10_04880; 2-oxoglutarate/2-oxoacid ferredoxin oxidoreductase subunit beta: NGM10_04885.
Step 4: Enzyme N6-(dihydrolipoyl)lysine <=> Enzyme N6-(lipoyl)lysine. Reaction R07618 (lpdA), as in step 6 of module M00009.

## Further reactions
* Oxaloacetate => Phosphoenolpyruvate. ATP + Oxaloacetate <=> ADP + Phosphoenolpyruvate + CO2 (R00341, EC 4.1.1.49). Catalysed by phosphoenolpyruvate carboxykinase (ATP): NGM10_01265.

## Modules complete in this genome
* Citrate cycle, first carbon oxidation, oxaloacetate => 2-oxoglutarate (M00010)
* Citrate cycle, second carbon oxidation, 2-oxoglutarate => oxaloacetate (M00011)
* Gluconeogenesis, oxaloacetate => fructose-6P (M00003)
* Citrate cycle (TCA cycle, Krebs cycle) (M00009)
* Pyruvate oxidation, pyruvate => acetyl-CoA (M00307)
